Non-homologous end-joining - Thermochaetoides thermophila
KEGG pathway cthr03450
Organism: Thermochaetoides thermophila (Eukaryotes > Fungi > Ascomycetes > Sordariomycetes)
Derived from the reference map by orthology, which does not show that the pathway is active here.
Class: Genetic Information Processing > Replication and repair

Nonhomologous end joining (NHEJ) eliminates DNA double-strand breaks (DSBs) by direct ligation. NHEJ involves binding of the KU heterodimer to double-stranded DNA ends, recruitment of DNA-PKcs (MRX complex in yeast), processing of ends, and recruitment of the DNA ligase IV (LIG4)-XRCC4 complex, which brings about ligation. A recent study shows that bacteria accomplish NHEJ using just two proteins (Ku and DNA ligase), whereas eukaryotes require many factors. NHEJ repairs DSBs at all stages of the cell cycle, bringing about the ligation of two DNA DSBs without the need for sequence homology, and so is error-prone.

## Genes
- CTHT_0025310: hypothetical protein [K10885]
- CTHT_0026720: hypothetical protein [K10777; EC 6.5.1.1]
- CTHT_0073630: hypothetical protein [K10866; EC 3.6.-.-]
- CTHT_0007600: putative double-strand break protein [K10865]
- CTHT_0052790: DNA polymerase-like protein [K10981; EC 2.7.7.7]
- CTHT_0066350: DNA polymerase-like protein [K10981; EC 2.7.7.7]
- CTHT_0016650: hypothetical protein [K04799; EC 3.1.-.-]
